Lactobacillus hammesii DSM 16381 (Tjmoutinho/Lactobacillus): Porphyrin and chlorophyll metabolism
Organism: Levilactobacillus hammesii DSM 16381
18 reactions and 3 genes.
The model file names no subsystems; reactions are grouped by the subsystem or pathway that their identifiers have in BiGG, VMH, KEGG or MetaCyc, so a group may be only a fragment of its pathway.

reaction | equation | compartment | EC | gene rule | PMID
L-Glutamate:tRNA(Glu) ligase (AMP-forming) | ATP + L-Glutamate + tRNA-Glu => PPi + AMP + H+ + L-Glutamyl-tRNA-Glu | cytosol | 6.1.1.17, 6.1.1.24 | 1423753_._3_._peg_._2404 | -
precorrin-8X methylmutase | 2 H+ + Cobalt-precorrin 8 <=> Cobyrinate | cytosol | 5.4.1.2, 5.4.99.60 | 1423753_._3_._peg_._1394 | -
Precorrin 8X 11,12-methylmutase | 3 H+ + Precorrin 8 <=> Hydrogenobyrinate | cytosol | 5.4.1.2, 5.4.99.61 | 1423753_._3_._peg_._1394 | -
Fe(II):oxygen oxidoreductase | 2 H2O + 4 fe3 => O2 + 4 H+ + 4 Fe2+ | cytosol | 1.16.3.1 | - | -
S-Adenosyl-L-methionine:uroporphyrin-III C-methyltransferase | Sirohydrochlorin + Fe2+ => 2 H+ + Siroheme | cytosol | 4.99.1.4 | - | -
ATP:cobinamide Cobeta-adenosyltransferase | ATP + H+ + Cobinamide => Triphosphate + Adenosyl cobinamide | cytosol | 2.5.1.17 | - | -
Adenosyl cobinamide kinase | ATP + Adenosyl cobinamide <=> ADP + H+ + Adenosyl cobinamide phosphate | cytosol | 2.7.1.156 | 1423753_._3_._peg_._699 | -
rxn04413 | GTP + Adenosyl cobinamide <=> GDP + H+ + Adenosyl cobinamide phosphate | cytosol | 2.7.1.156 | 1423753_._3_._peg_._699 | -
Adenosyl cobinamide phosphate guanyltransferase | GTP + Adenosyl cobinamide phosphate => PPi + H+ + Adenosylcobinamide-GDP | cytosol | 2.7.7.62 | - | -
Adenosylcobalamin 5'-phosphate synthase | alpha-Ribazole + Adenosylcobinamide-GDP => H+ + GMP + Calomide | cytosol | 2.7.8.26 | - | -
protoheme ferro-lyase (protoporphyrin-forming) | Heme + 2 H+ => Protoporphyrin + Fe2+ | cytosol | 4.99.1.1 | - | -
Protoporphyrinogen-IX:oxygen oxidoreductase | 6 H2O + 2 Protoporphyrin => 3 O2 + 2 ProtoporphyrinogenIX | cytosol | 1.3.3.4 | - | -
Coproporphyrinogen:oxygen oxidoreductase(decarboxylating) | 2 H2O + 2 CO2 + ProtoporphyrinogenIX => O2 + 2 H+ + CoproporphyrinogenIII | cytosol | 1.3.3.3 | - | -
Uroporphyrinogen-III carboxy-lyase | 4 CO2 + CoproporphyrinogenIII => 4 H+ + UroporphyrinogenIII | cytosol | 4.1.1.37 | - | -
S-Adenosyl-L-methionine:uroporphyrin-III C-methyltransferase | 2 S-Adenosyl-L-methionine + UroporphyrinogenIII => 2 S-Adenosyl-homocysteine + H+ + Precorrin 2 | cytosol | 2.1.1.107 | - | -
S-Adenosyl-L-methionine:uroporphyrin-III C-methyltransferase | NAD + Precorrin 2 => NADH + 2 H+ + Sirohydrochlorin | cytosol | 1.3.1.76 | - | -
Nicotinate-nucleotide:dimethylbenzimidazole phospho-D-ribosyltransferase | Nicotinate ribonucleotide + Dimethylbenzimidazole => H+ + Niacin + alpha-Ribazole 5'-phosphate | cytosol | 2.4.2.21 | - | -
alpha-ribazole 5-phosphate phosphatase | H2O + alpha-Ribazole 5'-phosphate => Phosphate + alpha-Ribazole | cytosol | 3.1.3.73 | - | -

Genes: 1423753_._3_._peg_._2404, 1423753_._3_._peg_._699, 1423753_._3_._peg_._1394